Molecules associated with elastic fibres

Organism: Bos taurus
Source: Reactome R-BTA-2129379

Inferred computationally, by protein orthology, from the curated human pathway; names of forms and residue numbers follow that pathway's proteins.

References, PMID: 1689758, 12124775, 11723132, 7534784, 8557636, 10821830, 11805834, 21900405, 10419484, 18228265, 8458869, 12429738, 18547105, 12082143

Part of: Elastic fibre formation

Steps, following the curated links (steps without a link are placed after those that make their inputs):

(1) LTBP1, LTBP3 bind TGF-Beta
Equation: 3 LTBP1, LTBP3 + TGFB:LAP => LTBP1,LTBP3:TGFB:LAP
Takes place in: extracellular region
Where:
  LTBP1, LTBP3 = any of LTBP1, LTBP3
  TGFB:LAP = any of TGFB1:LAP1, TGFB2:LAP2, TGFB3:LAP3
  TGFB1:LAP1 = complex of Dimeric TGFB1, 2 TGFB1(30-278)
  Dimeric TGFB1 = complex of 2 TGFB1
  TGFB2:LAP2 = complex of 2 TGFB2(21-302), 2 TGFB2
  TGFB3:LAP3 = complex of 2 TGFB3, 2 TGFB3(24-300)
  LTBP1,LTBP3:TGFB:LAP = any of LTBP1,LTBP3:TGFB1:LAP1, LTBP1,LTBP3:TGFB2:LAP2, LTBP1,LTBP3:TGFB3:LAP3
  LTBP1,LTBP3:TGFB1:LAP1 = complex of LTBP1, LTBP3, TGFB1:LAP1
  LTBP1,LTBP3:TGFB2:LAP2 = complex of LTBP1, LTBP3, TGFB2:LAP2
  LTBP1,LTBP3:TGFB3:LAP3 = complex of LTBP1, LTBP3, TGFB3:LAP3
References, PMID: 10930463, 19513754, 8756760, 19349279, 21900405, 12429738, 18585707, 10646116, 15307633, 21175431
Followed by: step 2

(2) Latent TGF-beta-1 binds integrins
Equation: LAP1 binding-integrins [plasma membrane] + LTBP1:TGFB1:LAP1 [extracellular region] => LTBP1:TGFB1:LAP1:LAP1-binding integrins [plasma membrane]
Where:
  LAP1 binding-integrins = any of Integrin alphaVbeta1, Integrin alphaVbeta3, Integrin alphaVbeta5, Integrin alphaVbeta6, Integrin alphaVbeta8, Integrin alpha8beta1
  Integrin alphaVbeta1 = complex of ITGB1, ITGAV(31-1048)
  Integrin alphaVbeta3 = complex of ITGAV(31-1048), ITGB3
  Integrin alphaVbeta5 = complex of ITGAV(31-1048), ITGB5
  Integrin alphaVbeta6 = complex of ITGAV(31-1048), ITGB6
  Integrin alphaVbeta8 = complex of ITGAV(31-1048), ITGB8
  Integrin alpha8beta1 = complex of ITGB1, ITGA8(39-1063) homologue A0A3Q1MT97
  LTBP1:TGFB1:LAP1 = complex of LTBP1, TGFB1:LAP1
  LTBP1:TGFB1:LAP1:LAP1-binding integrins = complex of LTBP1, LAP1 binding-integrins, TGFB1:LAP1
References, PMID: 16877343, 11970960, 10025398, 9725916, 12415008, 12358597

(3) Latent TGF-beta-3 binds integrins
Equation: TGFB3:LAP3 [extracellular region] + LAP3-binding integrins [plasma membrane] => TGF-beta-3:LAP3:LAP3-binding integrins [plasma membrane]
Where:
  LAP3-binding integrins = any of Integrin alphaVbeta1, Integrin alphaVbeta3, Integrin alphaVbeta5, Integrin alphaVbeta6, Integrin alphaVbeta8
  TGF-beta-3:LAP3:LAP3-binding integrins = complex of TGFB3:LAP3, LAP3-binding integrins
References, PMID: 21646718, 12358597

(4) Elastic fibres bind associated proteins
Equation: Elastic fibre-asociated proteins + Elastic fibre:Fibulins:Emilins => Elastic fibre with associated proteins
Takes place in: extracellular region
Where:
  Elastic fibre-asociated proteins = any of VTN, MFAP3, MFAP4
  Elastic fibre:Fibulins:Emilins = complex of Emilins, Elastic fibre:Fibulins
  Emilins = any of Emilin-1 polymer, Emilin-2 polymer, Emilin-3 polymer
  Elastic fibre:Fibulins = complex of Fibulins, Elastic fibre
  Fibulins = any of FBLN5, EFEMP2
  Elastic fibre = complex of Fibrilins:MFAP2,MFAP5, Elastin
  Fibrilins:MFAP2,MFAP5 = complex of MFAP2, MFAP5, Fibrillin 1,2,(3)
  MFAP2, MFAP5 = any of A0A3Q1LL69, MFAP5
  Fibrillin 1,2,(3) = any of Fibrillin-1, Fibrillin-2, Fibrillin-3
  Elastic fibre with associated proteins = complex of Elastic fibre-asociated proteins, Elastic fibre:Fibulins:Emilins
References, PMID: 2412224, 1689758, 2420006, 8557636, 10424889, 2469736, 8663084, 7782085, 7542669, 1374398, 7685013, 1708799

(5) Fibrillins bind BMPs
Equation: BMP2,4,7,10,GF5 + Fibrillin 1,2,(3) => Fibrillins:BMP2,4,7,10,GF5
Takes place in: extracellular region
Where:
  BMP2,4,7,10,GF5 = any of BMP2(24-396), BMP4(20-408), BMP7(30-292), BMP10(22-424), GDF5(28-501)
  Fibrillins:BMP2,4,7,10,GF5 = complex of BMP2,4,7,10,GF5, Fibrillin 1,2,(3)
References, PMID: 21135108, 18339631

(6) Fibrillin-1 binds latent TGF-beta
Equation: LTBPs + Fibrillin-1 => LTBPs:Fibrillin-1
Takes place in: extracellular region
Where:
  LTBPs = any of LTBP1, LTBP4, LTBP2, LTBP3
  LTBPs:Fibrillin-1 = complex of LTBPs, Fibrillin-1
References, PMID: 19513754, 8756760, 19349279, 12429738, 18585707, 10646116, 15307633

(7) Fibulin binds elastic fibres
Equation: Fibulins + Elastic fibre => Elastic fibre:Fibulins
Takes place in: extracellular region
References, PMID: 8702639, 17324935, 7534784, 10544250, 21966563, 17699513, 20236620, 17255108

(8) LTBP4 binds TGF-Beta-1
Equation: LTBP4 + TGFB1:LAP1 => LTBP4:TGFB1:LAP1
Takes place in: extracellular region
Where:
  LTBP4:TGFB1:LAP1 = complex of LTBP4, TGFB1:LAP1
References, PMID: 10930463, 19513754, 8756760, 19349279, 21900405, 12429738, 18585707, 10646116, 15307633

Genes (26): A0A3Q1LL69, A0A3Q1MT97, BMP10, BMP2, BMP4, BMP7, EFEMP2, FBLN5, GDF5, ITGAV, ITGB1, ITGB3, ITGB5, ITGB6, ITGB8, LTBP1, LTBP2, LTBP3, LTBP4, MFAP3, MFAP4, MFAP5, TGFB1, TGFB2, TGFB3, VTN